L-proline biosynthesis in Pseudomonas leptonychotis

Class: Amino-acid biosynthesis. Proteins placed by automatic annotation (unreviewed entries).

Sub-pathway: L-glutamate 5-semialdehyde from L-glutamate
Step 1 of 2: glutamate 5-kinase (EC 2.7.2.11). Genes: proB (D8779_03980, A0A4V4R8G6)
  L-glutamate + ATP = L-glutamyl 5-phosphate + ADP [RHEA:14877]
Step 2 of 2: glutamate-5-semialdehyde dehydrogenase (EC 1.2.1.41). Genes: proA (D8779_15970, A0A4T1ZWU0)
  L-glutamate 5-semialdehyde + phosphate + NADP(+) = L-glutamyl 5-phosphate + NADPH + H(+) [RHEA:19541]

Sub-pathway: L-proline from L-glutamate 5-semialdehyde
Step 1 of 1: pyrroline-5-carboxylate reductase (EC 1.5.1.2). Genes: proC (D8779_05445, A0A4T2A4Y0)
  L-proline + NADP(+) = (S)-1-pyrroline-5-carboxylate + NADPH + 2 H(+) [RHEA:14109]
  L-proline + NAD(+) = (S)-1-pyrroline-5-carboxylate + NADH + 2 H(+) [RHEA:14105]
